MapMan bin: Chromatin organisation > post-translational histone modification > histone lysine methylation > JmjC group histone demethylase activities > histone demethylase (PKDM11)
Species: Chara braunii
Database: MapMan bin assignment (PLAZA 5.0)
Identifier: 12.3.3.8.7
Parent bin: Chromatin organisation > post-translational histone modification > histone lysine methylation > JmjC group histone demethylase activities

Genes assigned to this bin (1):
- CBR_g49886
